Organism: Ailuropoda melanoleuca. Proteins placed by automatic annotation (unreviewed entries).

Sub-pathway: CTP from UDP
Step 2 of 2: CTP synthase (glutamine hydrolyzing) (EC 6.3.4.2). Genes: CTPS1 (D2I190), CTPS2 (G1LV08)
  UTP + L-glutamine + ATP + H2O = CTP + L-glutamate + ADP + phosphate + 2 H(+) [RHEA:26426]

Pathway: CTP biosynthesis via de novo pathway (pyrimidine metabolism) in Ailuropoda melanoleuca.
